Pathway: Biosynthesis of unsaturated fatty acids - Ictalurus furcatus (blue catfish)
KEGG pathway ifu01040
Organism: Ictalurus furcatus (blue catfish) (Eukaryotes > Animals > Fishes > Siluriformes)
Derived from the reference map by orthology, which does not show that the pathway is active here.
Class: Metabolism > Lipid metabolism

## beta-Oxidation, peroxisome, VLCFA (module M00861, complete in this genome)
Step 1: (6Z,9Z,12Z,15Z,18Z,21Z)-Tetracosahexaenoyl-CoA => (2E,6Z,9Z,12Z,15Z,18Z,21Z)-Tetracosaheptaenoyl-CoA. (6Z,9Z,12Z,15Z,18Z,21Z)-Tetracosahexaenoyl-CoA + Oxygen <=> (2E,6Z,9Z,12Z,15Z,18Z,21Z)-Tetracosaheptaenoyl-CoA + Hydrogen peroxide (R07934, EC 1.3.3.6). Catalysed by acyl-CoA oxidase: acox3 (128610120), acox1 (128615290).
Step 2: (2E,6Z,9Z,12Z,15Z,18Z,21Z)-Tetracosaheptaenoyl-CoA => (3R,6Z,9Z,12Z,15Z,18Z,21Z)-3-Hydroxytetracosahexaenoyl-CoA. (3R,6Z,9Z,12Z,15Z,18Z,21Z)-3-Hydroxytetracosahexaenoyl-CoA <=> (2E,6Z,9Z,12Z,15Z,18Z,21Z)-Tetracosaheptaenoyl-CoA + H2O (R07935, EC 4.2.1.119). Catalysed by (3R)-3-hydroxyacyl-CoA dehydrogenase / 3a,7a,12a-trihydroxy-5b-cholest-24-enoyl-CoA hydratase / enoyl-CoA hydratase 2: hsd17b4 (128607804).
Step 3: (3R,6Z,9Z,12Z,15Z,18Z,21Z)-3-Hydroxytetracosahexaenoyl-CoA => (6Z,9Z,12Z,15Z,18Z,21Z)-3-Oxotetracosahexaenoyl-CoA. (3R,6Z,9Z,12Z,15Z,18Z,21Z)-3-Hydroxytetracosahexaenoyl-CoA + NAD+ <=> (6Z,9Z,12Z,15Z,18Z,21Z)-3-Oxotetracosahexaenoyl-CoA + NADH + H+ (R07936, EC 1.1.1.-). Catalysed by (3R)-3-hydroxyacyl-CoA dehydrogenase / 3a,7a,12a-trihydroxy-5b-cholest-24-enoyl-CoA hydratase / enoyl-CoA hydratase 2: hsd17b4.
Step 4: (6Z,9Z,12Z,15Z,18Z,21Z)-3-Oxotetracosahexaenoyl-CoA => (4Z,7Z,10Z,13Z,16Z,19Z)-Docosahexaenoyl-CoA. (4Z,7Z,10Z,13Z,16Z,19Z)-Docosahexaenoyl-CoA + Acetyl-CoA <=> CoA + (6Z,9Z,12Z,15Z,18Z,21Z)-3-Oxotetracosahexaenoyl-CoA (R07937, EC 2.3.1.16, 2.3.1.176). Catalysed by acetyl-CoA acyltransferase 1: acaa1 (128599778); sterol carrier protein 2: scp2a (128609741).
Step 5: New starting compound: (6Z,9Z,12Z,15Z,18Z)-Tetracosapentaenoyl-CoA => (2E,6Z,9Z,12Z,15Z,18Z)-Tetracosahexaenoyl-CoA. (6Z,9Z,12Z,15Z,18Z)-Tetracosapentaenoyl-CoA + Oxygen <=> (2E,6Z,9Z,12Z,15Z,18Z)-Tetracosahexaenoyl-CoA + Hydrogen peroxide (R07950, EC 1.3.3.6). Catalysed by acyl-CoA oxidase: acox3, acox1.
Step 6: (2E,6Z,9Z,12Z,15Z,18Z)-Tetracosahexaenoyl-CoA => (3R,6Z,9Z,12Z,15Z,18Z)-3-Hydroxytetracosapentaenoyl-CoA. (3R,6Z,9Z,12Z,15Z,18Z)-3-Hydroxytetracosapentaenoyl-CoA <=> (2E,6Z,9Z,12Z,15Z,18Z)-Tetracosahexaenoyl-CoA + H2O (R07951, EC 4.2.1.119). Catalysed by (3R)-3-hydroxyacyl-CoA dehydrogenase / 3a,7a,12a-trihydroxy-5b-cholest-24-enoyl-CoA hydratase / enoyl-CoA hydratase 2: hsd17b4.
Step 7: (3R,6Z,9Z,12Z,15Z,18Z)-3-Hydroxytetracosapentaenoyl-CoA => (6Z,9Z,12Z,15Z,18Z)-3-Oxotetracosapentaenoyl-CoA. (3R,6Z,9Z,12Z,15Z,18Z)-3-Hydroxytetracosapentaenoyl-CoA + NAD+ <=> (6Z,9Z,12Z,15Z,18Z)-3-Oxotetracosapentaenoyl-CoA + NADH + H+ (R07952, EC 1.1.1.-). Catalysed by (3R)-3-hydroxyacyl-CoA dehydrogenase / 3a,7a,12a-trihydroxy-5b-cholest-24-enoyl-CoA hydratase / enoyl-CoA hydratase 2: hsd17b4.
Step 8: (6Z,9Z,12Z,15Z,18Z)-3-Oxotetracosapentaenoyl-CoA => (4Z,7Z,10Z,13Z,16Z)-Docosapentaenoyl-CoA. (4Z,7Z,10Z,13Z,16Z)-Docosapentaenoyl-CoA + Acetyl-CoA <=> CoA + (6Z,9Z,12Z,15Z,18Z)-3-Oxotetracosapentaenoyl-CoA (R07953, EC 2.3.1.16, 2.3.1.176). Catalysed by acetyl-CoA acyltransferase 1: acaa1; sterol carrier protein 2: scp2a.

## Further reactions
- (4Z,7Z,10Z,13Z,16Z,19Z)-Docosahexaenoyl-CoA => (4Z,7Z,10Z,13Z,16Z,19Z)-Docosahexaenoic acid. (4Z,7Z,10Z,13Z,16Z,19Z)-Docosahexaenoyl-CoA + H2O <=> CoA + (4Z,7Z,10Z,13Z,16Z,19Z)-Docosahexaenoic acid (R08180, EC 3.1.2.2). Catalysed by acyl-coenzyme A thioesterase 1/2/4: acot20 (128600928), acot19 (128618552).
- Palmitoyl-CoA => Hexadecanoic acid. Palmitoyl-CoA + H2O <=> CoA + Hexadecanoic acid (R01274, EC 3.1.2.2). Catalysed by acyl-coenzyme A thioesterase 1/2/4: acot20, acot19; acyl-coenzyme A thioesterase 7: acot7 (128607580).
- Palmitoyl-CoA => 3-Oxostearoyl-CoA + CO2 + CoA. Malonyl-CoA + Palmitoyl-CoA <=> 3-Oxostearoyl-CoA + CoA + CO2 (R07758, EC 2.3.1.199). Catalysed by elongation of very long chain fatty acids protein 6: elovl6 (128612083), 128616801.
- 3-Oxostearoyl-CoA + NADPH + H+ => NADP+ + 3-Hydroxyoctadecanoyl-CoA. 3-Oxostearoyl-CoA + NADPH + H+ <=> 3-Hydroxyoctadecanoyl-CoA + NADP+ (R07759, EC 1.1.1.330). Catalysed by 17beta-estradiol 17-dehydrogenase / very-long-chain 3-oxoacyl-CoA reductase: hsd17b12b (128602861), hsd20b2 (128603441), hsd17b12a (128617853).
- 3-Hydroxyoctadecanoyl-CoA => (2E)-Octadecenoyl-CoA. 3-Hydroxyoctadecanoyl-CoA <=> (2E)-Octadecenoyl-CoA + H2O (R07760, EC 4.2.1.134). Catalysed by very-long-chain (3R)-3-hydroxyacyl-CoA dehydratase: hacd3 (128606694), hacd2 (128608655), hacd1 (128609635), hacd4 (128609939), 128613805.
- NADPH + H+ + (2E)-Octadecenoyl-CoA => Stearoyl-CoA. (2E)-Octadecenoyl-CoA + NADPH + H+ <=> Stearoyl-CoA + NADP+ (R07761, EC 1.3.1.93). Catalysed by very-long-chain enoyl-CoA reductase: tecra (128600202), tecrb (128601895), tecrl2a (128607964).
- Stearoyl-CoA => Oleoyl-CoA. Stearoyl-CoA + 2 Ferrocytochrome b5 + Oxygen + 2 H+ <=> Oleoyl-CoA + 2 Ferricytochrome b5 + 2 H2O (R02222, EC 1.14.19.1). Catalysed by stearoyl-CoA desaturase (Delta-9 desaturase): scdb (128605658), 128617365, 128620798.
- Oleoyl-CoA => (9Z)-Octadecenoic acid. Oleoyl-CoA + H2O <=> CoA + (9Z)-Octadecenoic acid (R08176, EC 3.1.2.2). Catalysed by acyl-coenzyme A thioesterase 1/2/4: acot20, acot19; acyl-coenzyme A thioesterase 7: acot7.
- Linoleoyl-CoA => gamma-Linolenoyl-CoA. Linoleoyl-CoA + 2 Ferrocytochrome b5 + Oxygen + 2 H+ <=> gamma-Linolenoyl-CoA + 2 Ferricytochrome b5 + 2 H2O (R03814, EC 1.14.19.3). Catalysed by acyl-CoA 6-desaturase (Delta-6 desaturase): 128617945, 128618346.
- gamma-Linolenoyl-CoA => (6Z,9Z,12Z)-Octadecatrienoic acid. gamma-Linolenoyl-CoA + H2O <=> CoA + (6Z,9Z,12Z)-Octadecatrienoic acid (R08181, EC 3.1.2.2). Catalysed by acyl-coenzyme A thioesterase 1/2/4: acot20, acot19; acyl-coenzyme A thioesterase 7: acot7.
- Linoleoyl-CoA => Linoleate. Linoleoyl-CoA + H2O <=> CoA + Linoleate (R08177, EC 3.1.2.2). Catalysed by acyl-coenzyme A thioesterase 1/2/4: acot20, acot19; acyl-coenzyme A thioesterase 7: acot7.
- (9Z,12Z,15Z)-Octadecatrienoyl-CoA => (6Z,9Z,12Z,15Z)-Octadecatetraenoyl-CoA. (9Z,12Z,15Z)-Octadecatrienoyl-CoA + 2 Ferrocytochrome b5 + Oxygen + 2 H+ <=> (6Z,9Z,12Z,15Z)-Octadecatetraenoyl-CoA + 2 Ferricytochrome b5 + 2 H2O (R07933, EC 1.14.19.3). Catalysed by acyl-CoA 6-desaturase (Delta-6 desaturase): 128617945, 128618346.
- (9Z,12Z,15Z)-Octadecatrienoyl-CoA => (9Z,12Z,15Z)-Octadecatrienoic acid. (9Z,12Z,15Z)-Octadecatrienoyl-CoA + H2O <=> CoA + (9Z,12Z,15Z)-Octadecatrienoic acid (R08178, EC 3.1.2.2). Catalysed by acyl-coenzyme A thioesterase 1/2/4: acot20, acot19; acyl-coenzyme A thioesterase 7: acot7.
- Oleoyl-CoA => (6Z,9Z)-Octadecadienoyl-CoA. Oleoyl-CoA + 2 Ferrocytochrome b5 + Oxygen + 2 H+ <=> (6Z,9Z)-Octadecadienoyl-CoA + 2 Ferricytochrome b5 + 2 H2O (R12167, EC 1.14.19.3). Catalysed by acyl-CoA 6-desaturase (Delta-6 desaturase): 128617945, 128618346.
- Stearoyl-CoA => Octadecanoic acid. Stearoyl-CoA + H2O <=> CoA + Octadecanoic acid (R08174, EC 3.1.2.2). Catalysed by acyl-coenzyme A thioesterase 1/2/4: acot20, acot19; acyl-coenzyme A thioesterase 7: acot7.
- Eicosanoyl-CoA => Icosanoic acid. Eicosanoyl-CoA + H2O <=> CoA + Icosanoic acid (R08175, EC 3.1.2.2). Catalysed by acyl-coenzyme A thioesterase 1/2/4: acot20, acot19.
- (9Z,12Z,15Z,18Z,21Z)-Tetracosapentaenoyl-CoA => (6Z,9Z,12Z,15Z,18Z,21Z)-Tetracosahexaenoyl-CoA. (9Z,12Z,15Z,18Z,21Z)-Tetracosapentaenoyl-CoA + 2 Ferrocytochrome b5 + Oxygen + 2 H+ <=> (6Z,9Z,12Z,15Z,18Z,21Z)-Tetracosahexaenoyl-CoA + 2 Ferricytochrome b5 + 2 H2O (R11110, EC 1.14.19.3). Catalysed by acyl-CoA 6-desaturase (Delta-6 desaturase): 128617945, 128618346.
- (9Z,12Z,15Z,18Z)-Tetracosatetraenoyl-CoA => (6Z,9Z,12Z,15Z,18Z)-Tetracosapentaenoyl-CoA. (9Z,12Z,15Z,18Z)-Tetracosatetraenoyl-CoA + 2 Ferrocytochrome b5 + Oxygen + 2 H+ <=> (6Z,9Z,12Z,15Z,18Z)-Tetracosapentaenoyl-CoA + 2 Ferricytochrome b5 + 2 H2O (R11111, EC 1.14.19.3). Catalysed by acyl-CoA 6-desaturase (Delta-6 desaturase): 128617945, 128618346.
- Icosenoyl-CoA => (8Z,11Z)-Icosadienoyl-CoA. Icosenoyl-CoA + 2 Ferrocytochrome b5 + Oxygen + 2 H+ <=> (8Z,11Z)-Icosadienoyl-CoA + 2 Ferricytochrome b5 + 2 H2O (R12168, EC 1.14.19.3). Catalysed by acyl-CoA 6-desaturase (Delta-6 desaturase): 128617945, 128618346.
- (11Z,14Z,17Z)-Icosatrienoyl-CoA => (8Z,11Z,14Z,17Z)-Icosatetraenoyl-CoA. (11Z,14Z,17Z)-Icosatrienoyl-CoA + 2 Ferrocytochrome b5 + Oxygen + 2 H+ <=> (8Z,11Z,14Z,17Z)-Icosatetraenoyl-CoA + 2 Ferricytochrome b5 + 2 H2O (R12170, EC 1.14.19.3). Catalysed by acyl-CoA 6-desaturase (Delta-6 desaturase): 128617945, 128618346.
- (5Z,8Z,11Z,14Z,17Z)-Icosapentaenoyl-CoA => (5Z,8Z,11Z,14Z,17Z)-Icosapentaenoic acid. (5Z,8Z,11Z,14Z,17Z)-Icosapentaenoyl-CoA + H2O <=> CoA + (5Z,8Z,11Z,14Z,17Z)-Icosapentaenoic acid (R08179, EC 3.1.2.2). Catalysed by acyl-coenzyme A thioesterase 1/2/4: acot20, acot19.
- (11Z,14Z)-Icosadienoyl-CoA => 8,11,14-Eicosatrienoyl-CoA. (11Z,14Z)-Icosadienoyl-CoA + 2 Ferrocytochrome b5 + Oxygen + 2 H+ <=> 8,11,14-Eicosatrienoyl-CoA + 2 Ferricytochrome b5 + 2 H2O (R12171, EC 1.14.19.3). Catalysed by acyl-CoA 6-desaturase (Delta-6 desaturase): 128617945, 128618346.
- 8,11,14-Eicosatrienoyl-CoA => Dihomo-gamma-linolenate. 8,11,14-Eicosatrienoyl-CoA + H2O <=> CoA + Dihomo-gamma-linolenate (R08182, EC 3.1.2.2). Catalysed by acyl-coenzyme A thioesterase 1/2/4: acot20, acot19.
- Arachidonyl-CoA => Arachidonate. Arachidonyl-CoA + H2O <=> CoA + Arachidonate (R08183, EC 3.1.2.2). Catalysed by acyl-coenzyme A thioesterase 1/2/4: acot20, acot19.
- Palmitoyl-CoA => Sapienoyl-CoA. Palmitoyl-CoA + 2 Ferrocytochrome b5 + Oxygen + 2 H+ <=> Sapienoyl-CoA + 2 Ferricytochrome b5 + 2 H2O (R12172, EC 1.14.19.3). Catalysed by acyl-CoA 6-desaturase (Delta-6 desaturase): 128617945, 128618346.
- Palmitoyl-CoA => Palmitoleoyl-CoA. Palmitoyl-CoA + 2 Ferrocytochrome b5 + Oxygen + 2 H+ <=> Palmitoleoyl-CoA + 2 Ferricytochrome b5 + 2 H2O (R12173, EC 1.14.19.1). Catalysed by stearoyl-CoA desaturase (Delta-9 desaturase): scdb, 128617365, 128620798.

## Other genes on the map
- 128625280: acyl-coenzyme A amino acid N-acyltransferase 2 [K00659; EC 2.3.1.65, 3.1.2.27, 3.1.2.2]
- elovl2 (128599427): elongation of very long chain fatty acids protein 2 isoform X1 [K10205; EC 2.3.1.199]
- elovl5 (128605299): elongation of very long chain fatty acids protein 5 [K10244; EC 2.3.1.199]
- elovl1b (128613458): elongation of very long chain fatty acids protein 1b [K10247; EC 2.3.1.199]
- elovl1a (128624035): elongation of very long chain fatty acids protein 1a [K10247; EC 2.3.1.199]
- elovl4a (128613173): elongation of very long chain fatty acids protein 4a isoform X1 [K10249; EC 2.3.1.199]
- elovl4b (128619749): elongation of very long chain fatty acids protein 4b isoform X1 [K10249; EC 2.3.1.199]
- elovl7a (128608087): elongation of very long chain fatty acids protein 7a [K10250; EC 2.3.1.199]
- 128620373: elongation of very long chain fatty acids protein 7-like [K10250; EC 2.3.1.199]

## Modules complete in this genome
- Fatty acid elongation in endoplasmic reticulum (M00415)
- beta-Oxidation, peroxisome, VLCFA (M00861)
